Lysine biosynthesis in Enterobacter wuhouensis
Subsystem of 2529381.3 (emmamglass/ProbioticsAndWomensHealth), a genome-scale metabolic model of Enterobacter wuhouensis. It holds 11 reactions and 26 genes.
The model file names no subsystems; reactions are grouped by the subsystem or pathway that their identifiers have in BiGG, VMH, KEGG or MetaCyc, so a group may be only a fragment of its pathway.
Gene identifiers with a prefix, such as haq:DU484_12625, appear to be sequence matches in KEGG and can belong to other species.

1. N-Succinyl-LL-2,6-diaminoheptanedioate amidohydrolase, EC 3.5.1.18
   N-Succinyl-L-2,6-diaminopimelate + H2O <=> Succinate + LL-2,6-Diaminopimelate  (cytosol)
   Genes: haq:DU484_12625 or eclz:LI64_15350 or scv:A4G25_08415

2. Ll-Dap Aminotransferase, EC 2.6.1.83
   2-Oxoglutarate + LL-2,6-Diaminopimelate => tetrahydrodipicolinate + H2O + L-Glutamate + H+  (cytosol)
   Genes: mhaz:BHR79_06720

3. N-Succinyl-L-2,6-Diaminoheptanedioate:2-Oxoglutarate Amino-Transferase, EC 2.6.1.17
   2-Oxoglutarate + N-Succinyl-L-2,6-diaminopimelate <=> N-Succinyl-L-2-amino-6-oxopimelate + L-Glutamate  (cytosol)
   Genes: lni:CWR52_14310

4. 2-Aminoadipic Aminotransferase, EC 2.6.1.39
   L-2-Aminoadipate + 2-Oxoglutarate <=> 2-Oxoadipate + L-Glutamate  (cytosol)
   Genes: dor:Desor_4581 or svt:SVTN_28890 or dfg:B0537_08970 or dgi:Desgi_0526 or sti:Sthe_2225 or mfu:LILAB_07675 or hhl:Halha_1641 or dfg:B0537_08985 or eas:Entas_3362

5. Succinyl-Coa:2,3,4,5-Tetrahydropyridine-2,6-Dicarboxylate N-Succinyltransferase, EC 2.3.1.117
   H2O + Succinyl-CoA + tetrahydrodipicolinate <=> N-Succinyl-L-2-amino-6-oxopimelate + CoA  (cytosol)
   Genes: slau:SLA_1436 or ecln:ECNIH4_18710

6. (S)-2,3,4,5-tetrahydropyridine-2,6-dicarboxylate:NAD(P)+ oxidoreductase, EC 1.3.1.26
   NAD + tetrahydrodipicolinate <=> Dihydrodipicolinate + NADH + H+  (cytosol)
   Genes: ern:BFV67_03260

7. (S)-2,3,4,5-tetrahydropyridine-2,6-dicarboxylate:NAD(P)+ oxidoreductase, EC 1.3.1.26
   NADP + tetrahydrodipicolinate <=> NADPH + H+ + Dihydrodipicolinate  (cytosol)
   Genes: ern:BFV67_03260

8. DAPE, EC 5.1.1.7
   LL-2,6-Diaminopimelate <=> meso-2,6-Diaminopimelate  (cytosol)
   Genes: ecln:ECNIH4_21865

9. DAP-decarboxylase, EC 4.1.1.20
   meso-2,6-Diaminopimelate + H+ => L-Lysine + CO2  (cytosol)
   Genes: barn:D1092_01045 or esh:C1N69_18585 or csta:CSTAT_01335

10. Udp-N-Acetylmuramoyl-L-Alanyl-D-Glutamate:(L)-Meso-2,6-Diaminoheptanedioate Gamma-Ligase (Adp-Forming), EC 6.3.2.13
   ATP + meso-2,6-Diaminopimelate + UDP-N-acetylmuramoyl-L-alanyl-D-glutamate => UDP-N-acetylmuramoyl-L-alanyl-D-gamma-glutamyl-meso-2-6-diaminopimelate + ADP + Phosphate + H+  (cytosol)
   Genes: enc:ECL_00882

11. UDP-N-acetylmuramoyl-L-alanyl-D-glutamyl-meso-2,6-diaminopimeloyl-D-alanyl-D-alanine synthetase, EC 6.3.2.10, 6.3.2.15
   UDP-N-acetylmuramoyl-L-alanyl-D-gamma-glutamyl-meso-2-6-diaminopimelate + ATP + Ala-Ala <=> ADP + Phosphate + H+ + UDP-N-acetylmuramoyl-L-alanyl-D-glutamyl-6-carboxy-L-lysyl-D-alanyl- D-alanine  (cytosol)
   Genes: kim:G3T16_04170 or halk:CUU95_12670 or enx:NI40_003495 or hmo:HM1_1592